One subsystem of 16bestgem Nannochloropsis gaditana, a genome-scale metabolic model of Microchloropsis gaditana: 5 reactions and 3 genes.

1. ATP:1D-myo-inositol-1,4,5-trisphosphate 3-phosphotransferase
   D-myo-inositol (1,4,5)-trisphosphate + ATP → H+ + D-myo-inositol (1,3,4,5)-tetrakisphosphate + ADP  (cytosol)
   Genes: Naga_100064g19

2. inositol polyphosphate multikinase
   D-myo-inositol (1,3,4,5)-tetrakisphosphate + ATP → ADP + H+ + D-myo-inositol 1,3,4,5,6-pentakisphosphate  (cytosol)
   Genes: Naga_100064g19

3. ATP:1D-myo-inositol 1,3,4,5,6-pentakisphosphate 2-phosphotransferase
   ATP + D-myo-inositol 1,3,4,5,6-pentakisphosphate → ADP + phytate + H+  (cytosol)
   Genes: (Naga_101081g2) or (Naga_100218g7)

4. ATP:1D-myo-inositol-1,4,5-trisphosphate 6-phosphotransferase
   D-myo-inositol (1,4,5)-trisphosphate + ATP → H+ + D-myo-inositol (1,4,5,6)-tetrakisphosphate + ADP  (cytosol)
   Genes: Naga_100064g19

5. ATP:1D-myo-inositol-1,4,5-trisphosphate 6-phosphotransferase
   D-myo-inositol (1,4,5,6)-tetrakisphosphate + ATP → H+ + D-myo-inositol 1,3,4,5,6-pentakisphosphate + ADP  (cytosol)
   Genes: Naga_100064g19

Genes: Naga_100064g19, Naga_101081g2, Naga_100218g7

Subsystem: 1D-myo-inositol hexakisphosphate biosynthesis I (from Ins(1,4,5)P3)